2025493.29 (emmamglass/ProbioticsAndWomensHealth), a genome-scale metabolic model of Blautia hominis: subsystems with one or two reactions
The model file names no subsystems; reactions are grouped by the subsystem or pathway that their identifiers have in BiGG, VMH, KEGG or MetaCyc, so a group may be only a fragment of its pathway.
Gene identifiers with a prefix, such as rpne:NCTC8284_03738, appear to be sequence matches in KEGG and can belong to other species.

molybdenum cofactor biosynthesis
1. ATP:molybdopterin adenylyltransferase (rxn16574_c), EC 2.7.7.75
   Molybdopterin + ATP <-> 5'-O-{[({[(5aR,8R,9aR)-2-amino-4-oxo-6-sulfanyl-7-sulfido-3,5,5a,8,9a,10-hexahydro-4H-pyrano[3,2-g]pteridin-8-yl]methoxy}phosphinato)oxy]phosphinato}adenosine + PPi  (cytosol)
   Genes: rpne:NCTC8284_03738 or byl:A4V09_02710 or carg:RSJ17_17235
2. Adenylyl-Molybdopterin:Molybdate Molybdate Transferase (Amp-Forming) (rxn16583_c), EC 2.10.1.1
   Molybdate + 5'-O-{[({[(5aR,8R,9aR)-2-amino-4-oxo-6-sulfanyl-7-sulfido-3,5,5a,8,9a,10-hexahydro-4H-pyrano[3,2-g]pteridin-8-yl]methoxy}phosphinato)oxy]phosphinato}adenosine + H+ <-> Mo-molybdopterin + AMP + H2O  (cytosol)
   Genes: aai:AARI_04680 or lxl:KDY119_02433 or bpro:PMF13cell1_04553 or dsa:Desal_3184 or iva:Isova_2221

fructoselysine and psicoselysine degradation
1. rxn11510 (rxn11510_c), EC 2.7.1.-, 2.7.1.218
   fructoselysine + ATP <-> Fructoselysine 6-phosphate + ADP + H+  (cytosol)
   Genes: blab:EYS05_04870 or bpro:PMF13cell1_00269

Steroid degradation
1. Cholesterol:Nad+ 3-Oxidoreductase (rxn16758_c), EC 1.1.1.145, 5.3.3.1
   Cholesterol + NAD <-> Cholestenone + NADH + H+  (cytosol)
   Genes: kbs:EPA93_33540
2. 3-Hydroxy-9,10-Secoandrosta-1,3,5(10)-Triene-9,17-Dione,Fmnh2:Oxygen Oxidoreductase (rxn16660_c), EC 1.14.14.12
   3-HSA + O2 + FMNH2 -> 3,4-Dihydroxy-9,10-secoandrosta-1,3,5(10)-triene-9,17-dione + H2O + FMN  (cytosol)
   Genes: bgz:XH91_23400

Ascorbate and aldarate metabolism
1. L-Galactose:Nad+ 1-Oxidoreductase (rxn07490_c), EC 1.1.1.122, 1.1.1.316
   L-Galactose + NAD <-> L-Galactono-1,4-lactone + NADH + H+  (cytosol)
   Genes: cohn:KCTCHS21_21120 or psez:HME7025_00786 or pbs:Plabr_3921 or ppsc:EHS13_06535
2. D-Glucuronolactone:NAD+ oxidoreductase (rxn02122_c), EC 1.2.1.3
   Glucurone + 2 H2O + NAD <-> D-Glucarate + NADH + 3 H+  (cytosol)
   Genes: bpro:PMF13cell1_03297

Flavone and flavonol biosynthesis
1. beta-D-glucuronoside glucuronosohydrolase (rxn15725_c), EC 3.2.1.31
   Luteolin 7-O-[beta-D-glucuronosyl-(1->2)-beta-D-glucuronide]-4'-O-beta-D- glucuronide + H2O <-> Luteolin 7-O-beta-D-diglucuronide + beta-D-Glucuronic acid  (cytosol)
   Genes: byl:A4V09_20285

Metabolism of xenobiotics by cytochrome P450
1. Trichloroethanol:NAD+ oxidoreductase (rxn32682_c), EC 1.1.1.1
   Chloral hydrate + NADH + H+ <-> Trichloroethanol + H2O + NAD  (cytosol)
   Genes: toc:Toce_0214 or csc:Csac_0395 or bfr:BF1290
2. 1,2-Dihydronaphthalene-1,2-diol dehydrogenase (rxn32876_c), EC 1.3.1.20
   1,2-Dihydronaphthalene-1,2-diol + NADP -> 1,2-Naphthalenediol + NADPH + H+  (cytosol)
   Genes: pkb:B4V02_20495 or ppy:PPE_00921

Naphthalene degradation
1. Alcohol:Nad+ Oxidoreductase (rxn31891_c), EC 1.1.1.1
   (2-Naphthyl)methanol + NAD <-> 2-Naphthaldehyde + NADH + H+  (cytosol)
   Genes: toc:Toce_0214 or csc:Csac_0395 or bfr:BF1290 or bpro:PMF13cell1_00927
2. 1-Hydroxymethylnaphthalene:Nad+ Oxidoreductase (rxn04726_c), EC 1.1.1.1
   1-Naphthalenemethanol + NAD <-> 1-Naphthaldehyde + NADH + H+  (cytosol)
   Genes: toc:Toce_0214 or csc:Csac_0395 or bfr:BF1290 or bpro:PMF13cell1_00927

Retinol metabolism
1. Retinol Dehydrogenase (rxn32074_c), EC 1.1.1.1, 1.1.1.105
   Retinol + NAD <-> Retinal + NADH + H+  (cytosol)
   Genes: toc:Toce_0214 or csc:Csac_0395 or bfr:BF1290

Biosynthesis of unsaturated fatty acids
1. rxn07573 (rxn07573_c), EC 1.1.1.-
   3-Oxostearoyl-CoA + NADPH + H+ <-> 3-Hydroxystearoyl-CoA + NADP  (cytosol)
   Genes: bpro:PMF13cell1_03899 or byl:A4V09_17560 or bpro:PMF13cell1_04756 or bcew:DM40_53 or dwd:DSCW_59070 or hsu:HLASF_1558 or srj:SRO_1807 or cbol:CGC65_09745 or has:Halsa_0569

Carbon fixation pathways in prokaryotes
1. 5-Methyltetrahydrofolate:Corrinoid Co-Methyltransferase (rxn06149_c), EC 2.1.1.-, 2.1.1.258, 2.3.1.169
   Corrinoid + H+ + 5-Methyltetrahydrofolate <-> Methylcorrinoid + Tetrahydrofolate  (cytosol)
   Genes: tep:TepRe1_0302 or bpro:PMF13cell1_01636 or blau:DQQ01_09710

Carotenoid biosynthesis
1. Lycopene Beta-Cyclase (rxn26505_c), EC 5.5.1.19
   Lycopene -> gamma-Carotene  (cytosol)
   Genes: ava:Ava_4521

Styrene degradation
1. Acrylamidase (rxn38278_c), EC 3.5.1.4
   Acrylamide + H2O -> Acrylate + NH3  (cytosol)
   Genes: vei:Veis_0353 or lagg:B0E33_10030 or byl:A4V09_07510 or bpro:PMF13cell1_01233
2. NIT2 (NITRILASE 2) (rxn31354_c), EC 3.5.5.1
   NH3 + PACT -> Benzyl cyanide + 2 H2O + H+  (cytosol)
   Genes: ges:VT84_22790

lactose degradation II
1. 3-Ketolactose Hydrolase (rxn38162_c), EC 3.2.1.23
   3-Ketolactose + H2O <-> 3-Keto-beta-D-galactose + beta-D-Glucose  (cytosol)
   Genes: bth:BT_3293 or bpro:PMF13cell1_01278 or bpro:PMF13cell1_00861 or saca:FFV09_20810 or lrs:PX52LOC_03356 or alus:STSP2_02529 or palb:EJC50_17955 or rix:RO1_28140 or rix:RO1_28130 or grc:GI584_08315 or byl:A4V09_01530 or tsc:TSC_c19250 or acel:acsn021_08240 or pbk:Back11_57910 or bbi:BBIF_0507 or hhy:Halhy_4898 or mas:Mahau_2606

Limonene and pinene degradation
1. 4-isopropenyl-7-methyloxepan-2-one lactonohydrolase (rxn14136_c), EC 3.1.1.83
   (4S,7R)-4-Isopropenyl-7-methyl-2-oxo-oxepanone + H2O -> (3S)-6-Hydroxy-3-isopropenyl-heptanoate + H+  (cytosol)
   Genes: lmoi:VV02_16325 or byl:A4V09_01095 or actn:L083_1282 or kphy:AOZ06_24390 or lmoi:VV02_08280
2. Aldehyde:NAD+ oxidoreductase (rxn04234_c), EC 1.2.1.3
   Perillaldehyde + H2O + NAD <-> Perillic acid + NADH + 2 H+  (cytosol)
   Genes: bpro:PMF13cell1_03297

Glycosphingolipid biosynthesis - ganglio series
1. N-Acetyl-D-galactosaminyl-(N-acetylneuraminyl)-D-galactosyl-D- glucosylceramide N-acetylhexosaminohydrolase (rxn15478_c), EC 3.2.1.52
   GM2 + H2O <-> N-Acetyl-beta-D-galactosamine + GM3  (cytosol)
   Genes: mrub:DEO27_011505 or vig:BKP57_05100 or byl:A4V09_03560 or bpro:PMF13cell1_00180 or pgm:PGRAT_05540

Aminoacyl-tRNA biosynthesis
1. Glu-Trna(Gln):L-Glutamine Amido-Ligase(Adp-Forming) (rxn10534_c), EC 6.3.5.7
   Glu-tRNA(Gln) + H2O + ATP + L-Glutamine <-> Gln-tRNA(Gln) + ADP + Phosphate + L-Glutamate + H+  (cytosol)
   Genes: bpro:PMF13cell1_01446 or ert:EUR_22340 or era:ERE_19120 or bpro:PMF13cell1_01444 or bpro:PMF13cell1_01445
2. Asp-tRNA(Asn):L-glutamine amido-ligase (ADP-forming) (rxn11595_c), EC 6.3.5.6
   Asn-tRNA(Asn) + ADP + Phosphate + L-Glutamate + 2 H+ <-> Asp-tRNA(Asn) + H2O + ATP + L-Glutamine  (cytosol)
   Genes: bpro:PMF13cell1_01446 or ert:EUR_22340 or era:ERE_19120 or bpro:PMF13cell1_01444 or bpro:PMF13cell1_01445

Biosynthesis of ansamycins
1. 1-deoxy-1-imino-D-erythrose 4-phosphate synthase (rxn38499_c), EC 2.2.1.1
   Aminofructose 6-phosphate + ribose-5-phosphate <-> Iminoerythrose 4-phosphate + Sedoheptulose7-phosphate  (cytosol)
   Genes: apv:Apar_0129 or bpro:PMF13cell1_00715 or bpro:PMF13cell1_00238 or byl:A4V09_12485 or bpro:PMF13cell1_02747 or baci:B1NLA3E_01385 or baci:B1NLA3E_01380 or byl:A4V09_01625 or byl:A4V09_20570 or bpro:PMF13cell1_00237 or bpro:PMF13cell1_00714 or byl:A4V09_01620 or byl:A4V09_20575
2. rxn04447 (rxn04447_c)
   NAD + UDP-glucose <-> UDP-3-ketoglucose + NADH + H+  (cytosol)
   Genes: actn:L083_2891

Carbon fixation in photosynthetic organisms
1. Transketolase, Putative (rxn31366_c), EC 2.2.1.1
   D-fructose-6-phosphate + Glyceraldehyde3-phosphate <-> D-Erythrose4-phosphate + D-Xylulose5-phosphate  (cytosol)
   Genes: apv:Apar_0129 or bpro:PMF13cell1_00715 or bpro:PMF13cell1_00238 or byl:A4V09_12485 or bpro:PMF13cell1_02747 or baci:B1NLA3E_01385 or baci:B1NLA3E_01380 or byl:A4V09_01625 or byl:A4V09_20570 or bpro:PMF13cell1_00237 or bpro:PMF13cell1_00714 or byl:A4V09_01620 or byl:A4V09_20575
2. Sedoheptulose 1,7-Bisphosphate D-Glyceraldehyde-3-Phosphate-Lyase (rxn31868_c), EC 4.1.2.-, 4.1.2.13
   Glycerone-phosphate + D-Erythrose4-phosphate <-> Sedoheptulose 1,7-bisphosphate  (cytosol)
   Genes: bpro:PMF13cell1_00232 or bpro:PMF13cell1_03263 or byl:A4V09_23415 or bpro:PMF13cell1_00598 or bpro:PMF13cell1_03467 or bpro:PMF13cell1_02174

Ether lipid metabolism
1. Plasmenylethanolamine ethanolamine phosphohydrolase (rxn31520_c), EC 3.1.4.3
   Plasmenylethanolamine + H2O <-> 1-Alkenyl-2-acylglycerol + H+ + Phosphoethanolamine  (cytosol)
   Genes: bhan:CGC63_01080

N-Glycan biosynthesis
1. GDPmannose:dolichyl-phosphate O-beta-D-mannosyltransferase (rxn05918_c), EC 2.4.1.83
   GDP-mannose + Dolichyl phosphate + H+ <-> Dolichyl phosphate D-mannose + GDP  (cytosol)
   Genes: caci:CLOAM1680 or dov:DSCO28_00810

Steroid hormone biosynthesis
1. Estrone 3-sulfate sulfohydrolase (rxn02798_c), EC 3.1.6.1, 3.1.6.2
   Estrone 3-sulfate + H2O -> Estrone + Sulfate + H+  (cytosol)
   Genes: vir:X953_15095 or ruk:A4V00_18535 or pjd:Pjdr2_3275 or alus:STSP2_02144

Isoflavonoid biosynthesis
1. 2',7-dihydroxy-4',5'-methylenedioxyisoflavone reductase (rxn38372_c), EC 1.3.1.45
   Vestitone + NADP <-> 2'-Hydroformononetin + NADPH + 2 H+  (cytosol)
   Genes: noa:BKM31_00445

Fluorobenzoate degradation
1. 5-fluoromuconolactone lactonohydrolase (rxn07908_c), EC 3.1.1.45
   5-Fluoromuconolactone + H2O <-> F- + 2 H+ + Maleylacetate  (cytosol)
   Genes: pge:LG71_05120
2. 4-fluoromuconolactone lactonohydrolase (rxn07909_c), EC 3.1.1.45
   4-Fluoromuconolactone + H2O <-> 2 H+ + F- + Maleylacetate  (cytosol)
   Genes: pge:LG71_05120

Toluene degradation
1. Dienelactone Hydrolase (rxn16084_c), EC 3.1.1.45
   2-Chloro-5-methyl-cis-dienelactone + H2O <-> 2-Chloro-5-methylmaleylacetate + H+  (cytosol)
   Genes: pge:LG71_05120
2. Dienelactone Hydrolase (rxn16082_c), EC 3.1.1.45
   3-Chloro-2-methylmaleylacetate + H+ -> 3-Chloro-2-methyldienelactone + H2O  (cytosol)
   Genes: pge:LG71_05120

glycerol degradation V
1. Phosphoenolpyruvate:glycerone phosphotransferase (rxn00745_c), EC 2.7.1.121
   Glycerone + Phosphoenolpyruvate -> Pyruvate + Glycerone-phosphate  (cytosol)
   Genes: alf:CFBP5473_16445 or sacg:FDZ84_06215 or hals:D7D81_01165 or arca:HC352_05765 or gqu:AWC35_15315 or hals:D7D81_01160

superpathway of seleno-compound metabolism
1. O3-Acetyl-L-serine acetate-lyase (adding hydrogen sulfide) (rxn35480_c), EC 2.5.1.47
   O-Acetyl-L-serine + Selenide <-> Selenocysteine + Acetate  (cytosol)
   Genes: bpro:PMF13cell1_01141 or pfla:Pflav_073950 or byl:A4V09_11440

S-methyl-5'-thioadenosine degradation III
1. S-Methyl-5'-Thioadenosine Amidohydrolase (rxn16503_c), EC 3.5.4.31
   H2O + H+ + 5-Methylthioadenosine <-> 5'-Deoxy-5'-methylthioinosine + NH3  (cytosol)
   Genes: ccu:Ccur_11770 or barc:AOA65_0527

citrate lyase activation
1. Atp:3'-Dephospho-Coa 5-Triphosphoribosyltransferase (rxn09320_c), EC 2.4.2.52, 2.7.8.25
   Dephospho-CoA + ATP <-> 2'-(5''-triphosphoribosyl)-3'-dephospho-CoA + Adenine  (cytosol)
   Genes: auh:AWM75_07060 or bpro:PMF13cell1_03167

Penicillin and cephalosporin biosynthesis
1. Cephalosporin-C acetylhdrolase (rxn02196_c), EC 3.1.1.41
   Cephalosporin C + H2O <-> Deacetylcephalosporin C + Acetate + H+  (cytosol)
   Genes: bpro:PMF13cell1_02357 or pjd:Pjdr2_2962
2. N-(5-Amino-5-Carboxypentanoyl)-L-Cysteinyl-D-Valine Synthase (rxn19004_c), EC 6.3.2.26
   H2O + 3 ATP + L-Cysteine + L-Valine + L-2-Aminoadipate -> ACV + 3 PPi + 3 AMP + 6 H+  (cytosol)
   Genes: sct:SCAT_5684

Fatty acid elongation
1. Palmitoyl-Coa Deacylase (rxn20503_c), EC 3.1.2.2, 3.1.2.22
   H2O + Palmitoyl-CoA -> CoA + H+ + Palmitate  (cytosol)
   Genes: cyb:CYB_0112 or gei:GEI7407_3530

beta-alanine biosynthesis II
1. Propionate--Coa Ligase (rxn28089_c), EC 6.2.1.1, 6.2.1.17
   ATP + CoA + Propionate -> PPi + AMP + H+ + Propionyl-CoA  (cytosol)
   Genes: rch:RUM_09930 or mhd:Marky_1817

cyanate degradation
1. Carbonic acid hydro-lyase (rxn37640_c), EC 4.2.1.1
   H+ + H2CO3 <-> H2O + CO2  (cytosol)
   Genes: shi:Shel_09780 or aza:AZKH_0511

enterobacterial common antigen biosynthesis
1. Udp-N-Acetyl-D-Glucosamine:Undecaprenyl-Phosphate N-Acetyl-D-Glucosamine Phosphotransferase (rxn08040_c), EC 2.7.8.33
   UDP-N-acetylglucosamine + Undecaprenylphosphate <-> Undecaprenyl diphospho N-acetyl-glucosamine + UMP  (cytosol)
   Genes: bun:Bun01g_12450

nylon-6 oligomer degradation
1. N-(6-Aminohexanoyl)-6-aminohexanoate amidohydrolase (rxn00044_c), EC 3.5.1.46
   N-(6-Aminohexanoyl)-6-aminohexanoate + H2O <-> 2 Epsilcapramine  (cytosol)
   Genes: ag:BAA05087

Lipoic acid metabolism
1. octanoyl-[acp]:protein N6-octanoyltransferase (rxn07580_c), EC 2.3.1.181
   Apoprotein + Octanoyl-ACP <-> Protein N6-(octanoyl)lysine + H+ + ACP  (cytosol)
   Genes: bdo:EL88_08185

Biosynthesis of type II polyketide products
1. R09354 (rxn16195_c)
   Plicamycin -> 4'-keto-mithramycin + 2 H+  (cytosol)
   Genes: ag:CAK50787

L-lysine biosynthesis I
1. Dihydrodipicolinic Acid Synthase (rxn19487_c), EC 4.2.1.52
   Pyruvate + L-Aspartate4-semialdehyde -> 2 H2O + H+ + Dihydrodipicolinate  (cytosol)

L-methionine biosynthesis IV (archaea)
1. rxn41427_c, EC 2.8.1.m
   3 H+ + H2S + L-Aspartate4-semialdehyde + 2 Reduced-ferredoxins <-> H2O + Homocysteine + 2 Oxidized-ferredoxins  (cytosol)

iron reduction and absorption
1. RXN-9458.ce (rxn25583_c)
   2 Fe2+ [extracellular] <-> 2 Fe2+ [cytosol]

1,3-propanediol biosynthesis (engineered)
1. D-glucose transport in via proton symport (rxn05573_c)
   D-Glucose [extracellular] + H+ [extracellular] <-> D-Glucose [cytosol] + H+ [cytosol]